Phenylalanine, tyrosine and tryptophan biosynthesis - Rhodococcus erythropolis CCM2595
KEGG pathway rey00400
Organism: Rhodococcus erythropolis CCM2595 (Prokaryotes > Bacteria > Actinomycetota > Rhodococcus)
Projected from a reference pathway through KEGG orthologs, so not all of it need apply to this organism.
Class: Metabolism > Amino acid metabolism

Shikimate pathway, phosphoenolpyruvate + erythrose-4P => chorismate (module M00022, complete in this genome)
1. Phosphoenolpyruvate + D-Erythrose 4-phosphate => 2-Dehydro-3-deoxy-D-arabino-heptonate 7-phosphate. Phosphoenolpyruvate + D-Erythrose 4-phosphate + H2O <=> 2-Dehydro-3-deoxy-D-arabino-heptonate 7-phosphate + Orthophosphate (R01826, EC 2.5.1.54). Catalysed by 3-deoxy-7-phosphoheptulonate synthase: O5Y_22190, O5Y_16390.
2. 2-Dehydro-3-deoxy-D-arabino-heptonate 7-phosphate => 3-Dehydroquinate. 2-Dehydro-3-deoxy-D-arabino-heptonate 7-phosphate <=> 3-Dehydroquinate + Orthophosphate (R03083, EC 4.2.3.4). Catalysed by 3-dehydroquinate synthase: aroB (O5Y_13685).
3. 3-Dehydroquinate <=> 3-Dehydroshikimate. 3-Dehydroquinate <=> 3-Dehydroshikimate + H2O (R03084, EC 4.2.1.10). Catalysed by 3-dehydroquinate dehydratase II: O5Y_17585, O5Y_13690.
4. 3-Dehydroshikimate <=> Shikimate. Shikimate + NADP+ <=> 3-Dehydroshikimate + NADPH + H+ (R02413, EC 1.1.1.25). Catalysed by shikimate dehydrogenase: O5Y_18480.
5. Shikimate => Shikimate 3-phosphate. ATP + Shikimate <=> ADP + Shikimate 3-phosphate (R02412, EC 2.7.1.71). Catalysed by shikimate kinase: O5Y_13680.
6. Shikimate 3-phosphate <=> 5-O-(1-Carboxyvinyl)-3-phosphoshikimate. Phosphoenolpyruvate + Shikimate 3-phosphate <=> Orthophosphate + 5-O-(1-Carboxyvinyl)-3-phosphoshikimate (R03460, EC 2.5.1.19). Catalysed by 3-phosphoshikimate 1-carboxyvinyltransferase: O5Y_10430.
7. 5-O-(1-Carboxyvinyl)-3-phosphoshikimate => Chorismate. 5-O-(1-Carboxyvinyl)-3-phosphoshikimate <=> Chorismate + Orthophosphate (R01714, EC 4.2.3.5). Catalysed by chorismate synthase: O5Y_13675.

Tryptophan biosynthesis, chorismate => tryptophan (module M00023, partly present)
1. Chorismate => Anthranilate. Chorismate + Ammonia <=> Anthranilate + Pyruvate + H2O (R00985, EC 4.1.3.27). Catalysed by anthranilate synthase component I: O5Y_15455. Alternatively: Chorismate + L-Glutamine <=> Anthranilate + Pyruvate + L-Glutamate (R00986, EC 4.1.3.27). Catalysed by anthranilate synthase component I: O5Y_15455.
2. Anthranilate <=> N-(5-Phospho-D-ribosyl)anthranilate. N-(5-Phospho-D-ribosyl)anthranilate + Diphosphate <=> Anthranilate + 5-Phospho-alpha-D-ribose 1-diphosphate (R01073, EC 2.4.2.18). Catalysed by anthranilate phosphoribosyltransferase: trpD (O5Y_16470).
3. N-(5-Phospho-D-ribosyl)anthranilate <=> 1-(2-Carboxyphenylamino)-1-deoxy-D-ribulose 5-phosphate (R03509, EC 5.3.1.24). Catalysed by phosphoribosylanthranilate isomerase: O5Y_22935; phosphoribosyl isomerase A: O5Y_15720.
4. 1-(2-Carboxyphenylamino)-1-deoxy-D-ribulose 5-phosphate <=> Indoleglycerol phosphate. 1-(2-Carboxyphenylamino)-1-deoxy-D-ribulose 5-phosphate <=> Indoleglycerol phosphate + CO2 + H2O (R03508, EC 4.1.1.48). Catalysed by indole-3-glycerol phosphate synthase: trpC (O5Y_15445).
5. Indoleglycerol phosphate <=> L-Tryptophan. L-Serine + Indoleglycerol phosphate <=> L-Tryptophan + D-Glyceraldehyde 3-phosphate + H2O (R02722, EC 4.2.1.20). Catalysed by tryptophan synthase alpha chain: trpA (O5Y_15435); tryptophan synthase beta chain: O5Y_15440; tryptophan synthase beta chain: O5Y_03840.

Phenylalanine biosynthesis, chorismate => phenylpyruvate => phenylalanine (module M00024, partly present)
1. Chorismate <=> Prephenate (R01715, EC 5.4.99.5). Catalysed by chorismate mutase: O5Y_20820.
2. Prephenate => Phenylpyruvate. Prephenate <=> Phenylpyruvate + H2O + CO2 (R01373, EC 4.2.1.51). Catalysed by prephenate dehydratase: O5Y_00945.
3. Phenylpyruvate <=> L-Phenylalanine. L-Phenylalanine + 2-Oxoglutarate <=> Phenylpyruvate + L-Glutamate (R00694, EC 2.6.1.9). Catalysed by histidinol-phosphate aminotransferase: O5Y_01495, O5Y_24320, O5Y_15750, O5Y_16815.

Tyrosine biosynthesis, chorismate => HPP => tyrosine (module M00025, partly present)
1. Chorismate <=> Prephenate. Reaction R01715 (O5Y_20820), as in step 1 of module M00024.
2. Prephenate <=> 3-(4-Hydroxyphenyl)pyruvate. Prephenate + NAD+ <=> 3-(4-Hydroxyphenyl)pyruvate + CO2 + NADH + H+ (R01728, EC 1.3.1.12). Catalysed by prephenate dehydrogenase: O5Y_01580.
3. 3-(4-Hydroxyphenyl)pyruvate <=> L-Tyrosine. L-Tyrosine + 2-Oxoglutarate <=> 3-(4-Hydroxyphenyl)pyruvate + L-Glutamate (R00734, EC 2.6.1.9). Catalysed by histidinol-phosphate aminotransferase: O5Y_01495, O5Y_24320, O5Y_15750, O5Y_16815.

Further reactions
L-Arogenate => L-Phenylalanine. L-Arogenate <=> L-Phenylalanine + H2O + CO2 (R00691, EC 4.2.1.51). Catalysed by prephenate dehydratase: O5Y_00945.
3-Dehydroshikimate => 3,4-Dihydroxybenzoate. 3-Dehydroshikimate <=> 3,4-Dihydroxybenzoate + H2O (R01627, EC 4.2.1.118). Catalysed by 3-dehydroshikimate dehydratase: O5Y_17575.
Shikimate <=> 3-Dehydroshikimate. Shikimate + NAD+ <=> 3-Dehydroshikimate + NADH + H+ (R06847, EC 1.1.1.24). Catalysed by quinate/shikimate dehydrogenase (NAD+): O5Y_17580, O5Y_22160.
Indoleglycerol phosphate <=> Indole. Indoleglycerol phosphate <=> Indole + D-Glyceraldehyde 3-phosphate (R02340, EC 4.2.1.20). Catalysed by tryptophan synthase alpha chain: trpA; tryptophan synthase beta chain: O5Y_15440; tryptophan synthase beta chain: O5Y_03840.
Indole => L-Tryptophan. L-Serine + Indole <=> L-Tryptophan + H2O (R00674, EC 4.2.1.20). Catalysed by tryptophan synthase alpha chain: trpA; tryptophan synthase beta chain: O5Y_15440; tryptophan synthase beta chain: O5Y_03840.
Quinate <=> 3-Dehydroquinate. Quinate + NAD+ <=> 3-Dehydroquinate + NADH + H+ (R01872, EC 1.1.1.24). Catalysed by quinate/shikimate dehydrogenase (NAD+): O5Y_17580, O5Y_22160.

Compounds on the reference map, across all species
Phosphoenolpyruvate; L-Tryptophan; L-Phenylalanine; L-Tyrosine; Anthranilate; 5-Phospho-alpha-D-ribose 1-diphosphate; Phenylpyruvate; 3,4-Dihydroxybenzoate; Chorismate; Prephenate; D-Erythrose 4-phosphate; Quinate; D-Fructose 1,6-bisphosphate; L-Aspartate 4-semialdehyde; Indole; Shikimate; 3-Hydroxybenzoate; L-Arogenate; 3-Dehydroquinate; D-Fructose 1-phosphate; 3-(4-Hydroxyphenyl)pyruvate; 5-O-(1-Carboxyvinyl)-3-phosphoshikimate; 1-(2-Carboxyphenylamino)-1-deoxy-D-ribulose 5-phosphate; 3-Dehydroshikimate; Shikimate 3-phosphate; Indoleglycerol phosphate; N-(5-Phospho-D-ribosyl)anthranilate; 2-Dehydro-3-deoxy-D-arabino-heptonate 7-phosphate; 6-Deoxy-5-ketofructose 1-phosphate; 2-Amino-3,7-dideoxy-D-threo-hept-6-ulosonic acid; L-Homophenylalanine; 2-Oxo-4-phenylbutyric acid; 2-Benzylmalic acid; 3-Benzylmalic acid; (4R,5R)-4,5-Dihydroxycyclohexa-1(6),2-diene-1-carboxylate

Modules complete in this genome
Shikimate pathway, phosphoenolpyruvate + erythrose-4P => chorismate (M00022)

Related pathways
Glycolysis / Gluconeogenesis; Pentose phosphate pathway; Ubiquinone and other terpenoid-quinone biosynthesis; Tyrosine metabolism; Phenylalanine metabolism; Benzoate degradation; Tryptophan metabolism; Carbon fixation by Calvin cycle; Folate biosynthesis; Biosynthesis of siderophore group nonribosomal peptides
